AGORA2 Mobiluncus curtisii subsp holmesii ATCC 35242: Pentose and glucuronate interconversions
Organism: Mobiluncus curtisii subsp holmesii ATCC 35242
9 reactions and 13 genes.
Reactions are grouped by the subsystem they have in other AGORA2 strains.

reaction | equation | compartment | EC | gene rule | PMID
L-arabinitol:NADP oxidoreductase | L-arabinitol + Nicotinamide adenine dinucleotide phosphate <-> L-arabinose + proton + Nicotinamide adenine dinucleotide phosphate - reduced | cytoplasm | 1.1.1.21 | HMPREF0576_RS03945 | -
L-arabinose isomerase | L-arabinose <-> L-Ribulose | cytoplasm | 5.3.1.4 | HMPREF0576_RS05965 | -
GDP-L-galactose phosphorylase | hydrogenphosphate + GDP-L-galactose <-> D-galactopyranose 1-phosphate + GDP + proton | cytoplasm | - | WP_004011398.1 | -
L-Galactono-1,4-lactone:oxygen 3-oxidoreductase | L-Galactono-1,4-lactone + O2 <-> L-ascorbate + Hydrogen peroxide + proton | cytoplasm | - | WP_004011378.1 | -
D-Gluconate:NAD+ 5-oxidoreductase | D-gluconate + Nicotinamide adenine dinucleotide <-> 5-Dehydro-D-gluconate + proton + Nicotinamide adenine dinucleotide - reduced | cytoplasm | - | WP_004007865.1 | -
L-ribulose-5-phosphate 3-epimerase | L-Ribulose 5-phosphate <-> L-Xylulose 5-phosphate | cytoplasm | - | 887899.3.840_38.peg | -
L-ribulose-phosphate 4-epimerase | L-Ribulose 5-phosphate <-> D-xylulose 5-phosphate(2-) | cytoplasm | 5.1.3.4 | WP_004011447.1 or HMPREF0576_RS08160 or HMPREF0576_RS02175 or WP_004010530.1 | -
UDPglucoseNAD+ oxidoreductase | Water + 2 Nicotinamide adenine dinucleotide + UDPglucose <-> 3 proton + 2 Nicotinamide adenine dinucleotide - reduced + UDP-D-glucuronate | cytoplasm | 1.1.1.22 | HMPREF0576_RS06065 | -
xylose isomerase | aldehydo-D-xylose <-> D-xylulose | cytoplasm | 5.3.1.5 | WP_004010350.1 or HMPREF0576_RS01020 | -